Potri.013G048000 targets
Populus trichocarpa, PlantRegMap

Method: promoter motif matches that lie in conserved elements or pass the FunTFBS conservation filter

Targets with a functional binding site (FunTFBS) (15):
Potri.002G182100, Potri.007G027100, Potri.018G027200, Potri.004G032600, Potri.014G148700, Potri.006G094900, Potri.T168100, Potri.001G146200, Potri.002G248600, Potri.001G140200, Potri.013G013200, Potri.019G018100, Potri.011G075600, Potri.013G128900, Potri.010G184500

Targets with a motif in a conserved element (35):
Potri.001G017400, Potri.001G043100, Potri.001G122500, Potri.001G325200, Potri.001G460800, Potri.002G014700, Potri.002G138800, Potri.002G143900, Potri.003G094000, Potri.005G154700, Potri.005G154800, Potri.006G010400, Potri.006G040300, Potri.006G069500, Potri.006G100400, Potri.006G246100, Potri.007G041500, Potri.007G101900, Potri.007G136100, Potri.007G136300, Potri.008G165600, Potri.009G102700, Potri.010G197400, Potri.010G228600, Potri.010G245700,
Potri.011G101900, Potri.013G046100, Potri.013G137800, Potri.013G137900, Potri.013G142900, Potri.016G067700, Potri.017G077300, Potri.018G131500, Potri.T090700, Potri.T093600
